3,4-dihydroxybenzoate biosynthesis in Pseudomonas nabeulensis

Class: Aromatic compound metabolism. Proteins placed by automatic annotation (unreviewed entries).

Sub-pathway: 3,4-dihydroxybenzoate from 3-dehydroquinate
Step 2 of 2: 3-dehydroshikimate dehydratase (EC 4.2.1.118). Genes: DYL61_10565 (A0A4Z0B506)
  3-dehydroshikimate = 3,4-dihydroxybenzoate + H2O [RHEA:24848]
